RNA processing > organelle machinery > RNA modification > C-to-U RNA editing > PPR-type RNA editing factor activities > RNA editing factor (CRR2)
Lolium perenne, MapMan bin assignment (PLAZA 5.0)

Identifier: 16.11.3.3.4.62
Parent bin: RNA processing > organelle machinery > RNA modification > C-to-U RNA editing > PPR-type RNA editing factor activities

Genes assigned to this bin (1):
- V3.Lp_chr3_0G20088
